# Styrene degradation - Parageobacillus sp. KH3-4
KEGG pathway parg00643
Organism: Parageobacillus sp. KH3-4 (Prokaryotes > Bacteria > Bacilli > Parageobacillus)
Derived from the reference map by orthology, which does not show that the pathway is active here.
Class: Metabolism > Xenobiotics biodegradation and metabolism

[Reactions]
* Acrylonitrile => Acrylamide. Acrylamide <=> Acrylonitrile + H2O (R05379, EC 4.2.1.84). Catalysed by nitrile hydratase subunit alpha: nthA (PspKH34_22460); nitrile hydratase subunit beta: nthB (PspKH34_22470).
* Acrylamide => Acrylic acid. Acrylic acid + Ammonia <=> Acrylamide + H2O (R05551, EC 3.5.1.4). Catalysed by amidase: amiE (PspKH34_22420).
* 3-Vinylcatechol => 2-Hydroxy-6-oxoocta-2,4,7-trienoate. 3-Vinylcatechol + Oxygen <=> 2-Hydroxy-6-oxoocta-2,4,7-trienoate (R05404, EC 1.13.11.2). Catalysed by catechol 2,3-dioxygenase: PspKH34_15440; catechol 2,3-dioxygenase: PspKH34_31410.
* 2-Hydroxy-6-oxoocta-2,4,7-trienoate => Acrylic acid + 2-Hydroxy-2,4-pentadienoate. 2-Hydroxy-6-oxoocta-2,4,7-trienoate + H2O <=> 2-Hydroxy-2,4-pentadienoate + Acrylic acid (R05362, EC 3.7.1.9). Catalysed by 2-hydroxymuconate-semialdehyde hydrolase: PspKH34_15450.
* Phenylacetonitrile => 2-Phenylacetamide. Phenylacetonitrile + H2O <=> 2-Phenylacetamide (R07854, EC 4.2.1.84). Catalysed by nitrile hydratase subunit alpha: nthA; nitrile hydratase subunit beta: nthB.
* 2-Phenylacetamide => Phenylacetic acid. 2-Phenylacetamide + H2O <=> Phenylacetic acid + Ammonia (R02540, EC 3.5.1.4). Catalysed by amidase: amiE.
* Phenylacetonitrile => Phenylacetic acid. Phenylacetonitrile + 2 H2O <=> Phenylacetic acid + Ammonia (R07855, EC 3.5.5.1). Catalysed by nitrilase: PspKH34_19270.
